Valine, leucine and isoleucine biosynthesis - Penicillium oxalicum
KEGG pathway pou00290
Organism: Penicillium oxalicum (Eukaryotes > Fungi > Ascomycetes > Eurotiomycetes)
The steps and any description are KEGG's general ones. This genome's genes are matched to them by orthology.
Class: Metabolism > Amino acid metabolism

[Valine/isoleucine biosynthesis, pyruvate => valine / 2-oxobutanoate => isoleucine (module M00019, complete in this genome)]
1) Pyruvate => (S)-2-Acetolactate. (S)-2-Acetolactate + CO2 <=> 2 Pyruvate (R00226, EC 2.2.1.6). Catalysed by acetolactate synthase I/II/III large subunit: POX_b03178, POX_d06024; acetolactate synthase I/III small subunit: POX_f07776.
2) (S)-2-Acetolactate <=> 3-Hydroxy-3-methyl-2-oxobutanoic acid (R05071, EC 1.1.1.86). Catalysed by ketol-acid reductoisomerase: POX_g08553.
3) 3-Hydroxy-3-methyl-2-oxobutanoic acid <=> (R)-2,3-Dihydroxy-3-methylbutanoate. (R)-2,3-Dihydroxy-3-methylbutanoate + NADP+ <=> 3-Hydroxy-3-methyl-2-oxobutanoic acid + NADPH + H+ (R04440, EC 1.1.1.86). Catalysed by ketol-acid reductoisomerase: POX_g08553.
- Alternative to steps 2-3: (S)-2-Acetolactate => (R)-2,3-Dihydroxy-3-methylbutanoate. (R)-2,3-Dihydroxy-3-methylbutanoate + NADP+ <=> (S)-2-Acetolactate + NADPH + H+ (R04439, EC 1.1.1.86). Catalysed by ketol-acid reductoisomerase: POX_g08553.
4) (R)-2,3-Dihydroxy-3-methylbutanoate => 3-Methyl-2-oxobutanoic acid. (R)-2,3-Dihydroxy-3-methylbutanoate <=> 3-Methyl-2-oxobutanoic acid + H2O (R04441, EC 4.2.1.9). Catalysed by dihydroxy-acid dehydratase: POX_d06106, POX_e06831.
5) 3-Methyl-2-oxobutanoic acid => L-Valine. L-Valine + 2-Oxoglutarate <=> 3-Methyl-2-oxobutanoic acid + L-Glutamate (R01214, EC 2.6.1.42). Catalysed by branched-chain amino acid aminotransferase: POX_a00927, POX_b03459, POX_c04748, POX_f07935, POX_f08129.
6) New starting compound: 2-Oxobutanoate => (S)-2-Aceto-2-hydroxybutanoate. Pyruvate + 2-Oxobutanoate <=> (S)-2-Aceto-2-hydroxybutanoate + CO2 (R08648, EC 2.2.1.6). Catalysed by acetolactate synthase I/II/III large subunit: POX_b03178, POX_d06024; acetolactate synthase I/III small subunit: POX_f07776.
7) (S)-2-Aceto-2-hydroxybutanoate <=> (R)-3-Hydroxy-3-methyl-2-oxopentanoate (R05069, EC 1.1.1.86). Catalysed by ketol-acid reductoisomerase: POX_g08553.
8) (R)-3-Hydroxy-3-methyl-2-oxopentanoate <=> (R)-2,3-Dihydroxy-3-methylpentanoate. (R)-2,3-Dihydroxy-3-methylpentanoate + NADP+ <=> (R)-3-Hydroxy-3-methyl-2-oxopentanoate + NADPH + H+ (R05068, EC 1.1.1.86). Catalysed by ketol-acid reductoisomerase: POX_g08553.
9) (R)-2,3-Dihydroxy-3-methylpentanoate => (S)-3-Methyl-2-oxopentanoic acid. (R)-2,3-Dihydroxy-3-methylpentanoate <=> (S)-3-Methyl-2-oxopentanoic acid + H2O (R05070, EC 4.2.1.9). Catalysed by dihydroxy-acid dehydratase: POX_d06106, POX_e06831.
10) (S)-3-Methyl-2-oxopentanoic acid => L-Isoleucine. L-Isoleucine + 2-Oxoglutarate <=> (S)-3-Methyl-2-oxopentanoic acid + L-Glutamate (R02199, EC 2.6.1.42). Catalysed by branched-chain amino acid aminotransferase: POX_a00927, POX_b03459, POX_c04748, POX_f07935, POX_f08129.

[Leucine biosynthesis, 2-oxoisovalerate => 2-oxoisocaproate (module M00432, complete in this genome)]
1) 3-Methyl-2-oxobutanoic acid + Acetyl-CoA => alpha-Isopropylmalate. alpha-Isopropylmalate + CoA <=> Acetyl-CoA + 3-Methyl-2-oxobutanoic acid + H2O (R01213, EC 2.3.3.13). Catalysed by 2-isopropylmalate synthase: POX_c03857.
2) alpha-Isopropylmalate <=> (2R,3S)-3-Isopropylmalate. alpha-Isopropylmalate <=> 2-Isopropylmaleate + H2O (R03968, EC 4.2.1.33). Catalysed by 3-isopropylmalate dehydratase: POX_e07129. Then: (2R,3S)-3-Isopropylmalate <=> 2-Isopropylmaleate + H2O (R04001, EC 4.2.1.33). Catalysed by 3-isopropylmalate dehydratase: POX_e07129.
3) (2R,3S)-3-Isopropylmalate => 4-Methyl-2-oxopentanoate. (2R,3S)-3-Isopropylmalate + NAD+ <=> (2S)-2-Isopropyl-3-oxosuccinate + NADH + H+ (R04426, EC 1.1.1.85). Catalysed by 3-isopropylmalate dehydrogenase: POX_a01869, POX_c03984. Then: 4-Methyl-2-oxopentanoate + CO2 <=> (2S)-2-Isopropyl-3-oxosuccinate (R01652). Non-enzymatic.

[Further reactions]
- L-Threonine => 2-Oxobutanoate. L-Threonine <=> 2-Oxobutanoate + Ammonia (R00996, EC 4.3.1.19). Catalysed by threonine dehydratase: POX_b02341, POX_g08554; L-serine/L-threonine ammonia-lyase: POX_b02308.
- D-erythro-3-Methylmalate => 2-Oxobutanoate. 2-Oxobutanoate + CO2 + NADH + H+ <=> D-erythro-3-Methylmalate + NAD+ (R00994, EC 1.1.1.85). Catalysed by 3-isopropylmalate dehydrogenase: POX_a01869, POX_c03984.
- L-Leucine <=> 4-Methyl-2-oxopentanoate. L-Leucine + 2-Oxoglutarate <=> 4-Methyl-2-oxopentanoate + L-Glutamate (R01090, EC 2.6.1.42). Catalysed by branched-chain amino acid aminotransferase: POX_a00927, POX_b03459, POX_c04748, POX_f07935, POX_f08129.

[Compounds on the reference map, across all species]
Pyruvate; Acetyl-CoA; 2-Oxobutanoate; L-Leucine; 3-Methyl-2-oxobutanoic acid; L-Valine; L-Threonine; 4-Methyl-2-oxopentanoate; L-Isoleucine; (S)-3-Methyl-2-oxopentanoic acid; 2-Methylmaleate; alpha-Isopropylmalate; (R)-2-Methylmalate; 2-Isopropylmaleate; 3-Hydroxy-3-methyl-2-oxobutanoic acid; (2S)-2-Isopropyl-3-oxosuccinate; (R)-2,3-Dihydroxy-3-methylbutanoate; (2R,3S)-3-Isopropylmalate; (S)-2-Aceto-2-hydroxybutanoate; (R)-2,3-Dihydroxy-3-methylpentanoate; (S)-2-Acetolactate; D-erythro-3-Methylmalate; (R)-3-Hydroxy-3-methyl-2-oxopentanoate

[Modules complete in this genome]
- Valine/isoleucine biosynthesis, pyruvate => valine / 2-oxobutanoate => isoleucine (M00019)
- Isoleucine biosynthesis, threonine => 2-oxobutanoate => isoleucine (M00570)
- Leucine biosynthesis, 2-oxoisovalerate => 2-oxoisocaproate (M00432)

[Related pathways]
- Glycine, serine and threonine metabolism; Valine, leucine and isoleucine degradation; Pyruvate metabolism
